Pathway: Acarbose and validamycin biosynthesis - Prodigiosinella confusarubida ATCC 39006
KEGG pathway serq00525
Organism: Prodigiosinella confusarubida ATCC 39006 (Prokaryotes > Bacteria > Enterobacteria > Prodigiosinella)
Genes are placed on KEGG's reference pathway by orthology. The organism may not use every step.
Class: Metabolism > Biosynthesis of other secondary metabolites

Acarbose biosynthesis, sedoheptulopyranose-7P => acarbose (module M00814, partly present):
1. alpha-D-Sedoheptulopyranose 7-phosphate => 2-epi-5-epi-Valiolone. alpha-D-Sedoheptulopyranose 7-phosphate <=> 2-epi-5-epi-Valiolone + Orthophosphate (R10937, EC 4.2.3.152). Catalysed by 2-epi-5-epi-valiolone synthase: CWC46_03950.
2. 2-epi-5-epi-Valiolone => 2-epi-5-epi-Valiolone 7-phosphate. ATP + 2-epi-5-epi-Valiolone <=> ADP + 2-epi-5-epi-Valiolone 7-phosphate (R11185, EC 2.7.1.188). Catalysed by 2-epi-5-epi-valiolone 7-kinase: CWC46_03955.
3. 2-epi-5-epi-Valiolone 7-phosphate <=> 5-epi-Valiolone 7-phosphate (R11081, EC 5.1.3.35). Catalysed by 2-epi-5-epi-valiolone 7-phosphate 2-epimerase: CWC46_03970.
4. 5-epi-Valiolone 7-phosphate => 5-epi-Valiolol 7-phosphate. 5-epi-Valiolone 7-phosphate + NADH + H+ <=> 5-epi-Valiolol 7-phosphate + NAD+ (R11243, EC 1.1.1.-). Catalysed by 2-epi-valiolone-7-phosphate 1-reductase: CWC46_03960.
5. 5-epi-Valiolol 7-phosphate <=> 1-epi-Valienol 7-phosphate (R11244). Catalysed by cyclitol oxidoreductase: CWC46_03965.
6. 1-epi-Valienol 7-phosphate => 1,7-Diphospho-1-epi-valienol. Reaction R11245. No gene is listed for this step.
7. 1,7-Diphospho-1-epi-valienol => NDP-1-epi-valienol 7-phosphate. Reaction R11246. No gene is listed for this step.
8. dTDP-4-amino-4,6-dideoxy-D-glucose + NDP-1-epi-valienol 7-phosphate => dTDP-acarviose-7-phosphate. Reaction R11247. No gene is listed for this step.
9. dTDP-acarviose-7-phosphate => Acarbose 7IV-phosphate. Reaction R11248. No gene is listed for this step.
10. Acarbose 7IV-phosphate => Acarbose. Reaction R11305. No gene is listed for this step.

Further reactions:
D-Glucose 1-phosphate => dTDP-glucose. dTTP + D-Glucose 1-phosphate <=> Diphosphate + dTDP-glucose (R02328, EC 2.7.7.24). Catalysed by glucose-1-phosphate thymidylyltransferase: rfbA (CWC46_21680).
dTDP-glucose => dTDP-4-oxo-6-deoxy-D-glucose. dTDP-glucose <=> dTDP-4-oxo-6-deoxy-D-glucose + H2O (R06513, EC 4.2.1.46). Catalysed by dTDP-glucose 4,6-dehydratase: rfbB (CWC46_21685).

Compounds on the reference map, across all species:
D-Glucose 1-phosphate; dTDP-glucose; dTDP-4-amino-4,6-dideoxy-D-glucose; Acarbose; dTDP-4-oxo-6-deoxy-D-glucose; Validamycin A; 2-epi-5-epi-Valiolone; 2-epi-5-epi-Valiolone 7-phosphate; 5-epi-Valiolone 7-phosphate; 5-epi-Valiolone; 2-Keto-5-epi-valiolone; Valienone; Valienone 7-phosphate; Salbostatin; Cetoniacytone A; Validoxylamine A; alpha-D-Sedoheptulopyranose 7-phosphate; Acarbose 7IV-phosphate; 5-epi-Valiolol 7-phosphate; 1-epi-Valienol 7-phosphate; 1,7-Diphospho-1-epi-valienol; NDP-1-epi-valienol 7-phosphate; dTDP-acarviose-7-phosphate; 1-epi-Valienol 1-phosphate; NDP-1-epi-valienol; Salbostatin 6'-phosphate; Validamine 7-phosphate; Validone 7-phosphate; Validoxylamine A 7'-phosphate; 2-Amino-5-epi-valiolone; 2-Aminovalienone; Cetoniacytone B; Validamycin B; Valienol 1-phosphate; GDP-valienol; Valienol 7-phosphate

Related pathways:
Pentose phosphate pathway; Amino sugar and nucleotide sugar metabolism
